(R)-mevalonate degradation in Olleya namhaensis

Class: Metabolic intermediate metabolism. Proteins placed by automatic annotation (unreviewed entries).

Sub-pathway: (S)-3-hydroxy-3-methylglutaryl-CoA from (R)-mevalonate
Step 1 of 1: hydroxymethylglutaryl-CoA reductase (EC 1.1.1.88). Genes: SAMN05443431_102338 (A0A1I3LC86)
  (R)-mevalonate + 2 NAD(+) + CoA = (3S)-3-hydroxy-3-methylglutaryl-CoA + 2 NADH + 2 H(+) [RHEA:14833]
